One subsystem of AGORA2 Collinsella aerofaciens ERR2221153, a genome-scale metabolic model of Collinsella aerofaciens ERR2221153, version 2.01: 124 reactions and 103 genes.

reaction | equation | compartment | EC | gene rule | PMID
Demand for ATP, Cytosolic | ATP + H2O -> ADP + H+ + phosphate | cytosol | - | - | -
DNA replication | -> DNA replication | cytosol | - | ERR2221153.contigs.RAST.CDS.745 and ERR2221153.contigs.RAST.CDS.532 and (ERR2221153.contigs.RAST.CDS.1925 or ERR2221153.contigs.RAST.CDS.1889) and ERR2221153.contigs.RAST.CDS.1076 and unknown gene and ERR2221153.contigs.RAST.CDS.1448 and ERR2221153.contigs.RAST.CDS.147 and unknown gene and ERR2221153.contigs.RAST.CDS.146 and unknown gene and ERR2221153.contigs.RAST.CDS.1063 and ERR2221153.contigs.RAST.CDS.367 and ERR2221153.contigs.RAST.CDS.1907 and unknown gene and ERR2221153.contigs.RAST.CDS.546 and ERR2221153.contigs.RAST.CDS.1133 and ERR2221153.contigs.RAST.CDS.172 and ERR2221153.contigs.RAST.CDS.542 and ERR2221153.contigs.RAST.CDS.541 and ERR2221153.contigs.RAST.CDS.1904 and ERR2221153.contigs.RAST.CDS.173 and ERR2221153.contigs.RAST.CDS.545 and ERR2221153.contigs.RAST.CDS.1293 | -
Protein biosynthesis | -> Protein biosynthesis | cytosol | - | ERR2221153.contigs.RAST.CDS.1566 and ERR2221153.contigs.RAST.CDS.1366 and ERR2221153.contigs.RAST.CDS.949 and ERR2221153.contigs.RAST.CDS.345 and ERR2221153.contigs.RAST.CDS.1349 and ERR2221153.contigs.RAST.CDS.685 and unknown gene and ERR2221153.contigs.RAST.CDS.954 and ERR2221153.contigs.RAST.CDS.788 and ERR2221153.contigs.RAST.CDS.359 and ERR2221153.contigs.RAST.CDS.779 and ERR2221153.contigs.RAST.CDS.1372 and ERR2221153.contigs.RAST.CDS.952 and ERR2221153.contigs.RAST.CDS.1072 and ERR2221153.contigs.RAST.CDS.1161 and ERR2221153.contigs.RAST.CDS.1378 and ERR2221153.contigs.RAST.CDS.950 and ERR2221153.contigs.RAST.CDS.225 and ERR2221153.contigs.RAST.CDS.1362 and ERR2221153.contigs.RAST.CDS.872 and ERR2221153.contigs.RAST.CDS.1352 and ERR2221153.contigs.RAST.CDS.795 and ERR2221153.contigs.RAST.CDS.947 and ERR2221153.contigs.RAST.CDS.692 and ERR2221153.contigs.RAST.CDS.948 and ERR2221153.contigs.RAST.CDS.939 and ERR2221153.contigs.RAST.CDS.946 and ERR2221153.contigs.RAST.CDS.1227 and ERR2221153.contigs.RAST.CDS.1135 and ERR2221153.contigs.RAST.CDS.905 and ERR2221153.contigs.RAST.CDS.945 and ERR2221153.contigs.RAST.CDS.783 and ERR2221153.contigs.RAST.CDS.759 and ERR2221153.contigs.RAST.CDS.794 and ERR2221153.contigs.RAST.CDS.533 and ERR2221153.contigs.RAST.CDS.1354 and ERR2221153.contigs.RAST.CDS.1132 and ERR2221153.contigs.RAST.CDS.782 and ERR2221153.contigs.RAST.CDS.1102 and ERR2221153.contigs.RAST.CDS.1228 and ERR2221153.contigs.RAST.CDS.941 and ERR2221153.contigs.RAST.CDS.1090 and ERR2221153.contigs.RAST.CDS.744 and ERR2221153.contigs.RAST.CDS.917 and ERR2221153.contigs.RAST.CDS.1351 and ERR2221153.contigs.RAST.CDS.1191 and ERR2221153.contigs.RAST.CDS.944 and ERR2221153.contigs.RAST.CDS.1198 and ERR2221153.contigs.RAST.CDS.953 and ERR2221153.contigs.RAST.CDS.1055 and ERR2221153.contigs.RAST.CDS.346 and ERR2221153.contigs.RAST.CDS.1350 and ERR2221153.contigs.RAST.CDS.487 and ERR2221153.contigs.RAST.CDS.1353 and ERR2221153.contigs.RAST.CDS.1556 and ERR2221153.contigs.RAST.CDS.1364 and ERR2221153.contigs.RAST.CDS.548 and ERR2221153.contigs.RAST.CDS.951 and ERR2221153.contigs.RAST.CDS.530 and ERR2221153.contigs.RAST.CDS.358 and ERR2221153.contigs.RAST.CDS.1355 and ERR2221153.contigs.RAST.CDS.955 and ERR2221153.contigs.RAST.CDS.1172 and ERR2221153.contigs.RAST.CDS.488 and ERR2221153.contigs.RAST.CDS.896 and unknown gene and ERR2221153.contigs.RAST.CDS.772 and ERR2221153.contigs.RAST.CDS.909 and ERR2221153.contigs.RAST.CDS.732 and ERR2221153.contigs.RAST.CDS.531 and ERR2221153.contigs.RAST.CDS.1361 and ERR2221153.contigs.RAST.CDS.930 and ERR2221153.contigs.RAST.CDS.360 and ERR2221153.contigs.RAST.CDS.938 and ERR2221153.contigs.RAST.CDS.929 and ERR2221153.contigs.RAST.CDS.1363 and ERR2221153.contigs.RAST.CDS.1356 | -
RNA transcription | -> RNA transcription | cytosol | - | unknown genes and ERR2221153.contigs.RAST.CDS.933 and unknown gene and ERR2221153.contigs.RAST.CDS.1057 and ERR2221153.contigs.RAST.CDS.1122 and ERR2221153.contigs.RAST.CDS.785 and unknown gene and ERR2221153.contigs.RAST.CDS.1075 and ERR2221153.contigs.RAST.CDS.1365 and ERR2221153.contigs.RAST.CDS.934 and ERR2221153.contigs.RAST.CDS.1064 and unknown gene | -
Boundary reactions, cytosol, leaves the system: 4-Hydroxy-benzyl alcohol; 5-deoxyribose; 5-Methylthio-D-ribose; Hydroquinone; KDO(2)-lipid IV(A) with laurate; teichuronic acid (GlcA + GalNac, 45 repeating unit).
Boundary reactions, cytosol, both ways: 4,5-dihydroxy-2,3-pentanedione; Produced biomass; Peptidoglycan polymer (n-1 subunits).
Boundary reactions, extracellular space, both ways: meso-2,6-Diaminoheptanedioate; 2-Dehydro-3-deoxy-D-gluconate; 4-Aminobenzoate; Acetate; Acetaldehyde; N-acetyl-D-glucosamine; N-acetylneuraminate; Adenine; L-alanine; L-alanyl-L-aspartate; L-alanyl-L-glutamine; L-alanyl-L-glutamate; L-alanylglycine; L-alanyl-L-histidine; L-alanyl-L-leucine; L-alanyl-L-threonine; Amylopectin, 900 repeat units; L-arabinose; Arbutin; L-arginine; L-asparagine; L-aspartate; Biotin; calcium(2+); Cadmium; cellobiose; L-cysteinylglycine; Chloride; Carbon dioxide; Co2+; Cu2+; L-cysteine; Ethanol; Fe2+; Fe3+; Folate; Formate; D-Fructose; Fumarate; D-Galactose; galactitol; D-Glucosamine; D-glucose; L-glutamine; L-glutamate; Glycine; Glycyl-L-asparagine; Glycyl-L-aspartate; Glycerol; Gly-Cys; Glycyl-L-glutamine; Glycyl-L-glutamate; Glycylleucine; Glycyl-L-methionine; Glycylphenylalanine; Glycylproline; Glycyl-L-tyrosine; Guanine; proton; Hydrogen; Water; Hydrogen sulfide; Hg2+; Hypoxanthine; L-isoleucine; Chicory inulin; potassium; D-lactate; L-lactate; Lactose; L-leucine; L-lysine; Maltose; maltotriose; D-Mannose; L-methionine; L-methionyl-L-alanine; magnesium; Mn2+; D-Mannitol; Menaquinone 7; Sodium; Nicotinate; Ammonium; O2; octadecanoate (n-C18:0); Ornithine; Lead; Protoheme; hydrogenphosphate; (R)-Pantothenate; Diphosphate; L-proline; Pyridoxamine; Pyridoxine; Riboflavin; Salicin; D-glucitol; L-serine; sulfate; Spermidine; Succinate; Sucrose; Thiamin; L-threonine; Trehalose; L-tryptophan; uracil; L-valine; Xanthine; Zinc.

Genes: ERR2221153.contigs.RAST.CDS.745, ERR2221153.contigs.RAST.CDS.532, ERR2221153.contigs.RAST.CDS.1925, ERR2221153.contigs.RAST.CDS.1889, ERR2221153.contigs.RAST.CDS.1076, ERR2221153.contigs.RAST.CDS.1448, ERR2221153.contigs.RAST.CDS.147, ERR2221153.contigs.RAST.CDS.146, ERR2221153.contigs.RAST.CDS.1063, ERR2221153.contigs.RAST.CDS.367, ERR2221153.contigs.RAST.CDS.1907, ERR2221153.contigs.RAST.CDS.546, ERR2221153.contigs.RAST.CDS.1133, ERR2221153.contigs.RAST.CDS.172, ERR2221153.contigs.RAST.CDS.542, ERR2221153.contigs.RAST.CDS.541, ERR2221153.contigs.RAST.CDS.1904, ERR2221153.contigs.RAST.CDS.173, ERR2221153.contigs.RAST.CDS.545, ERR2221153.contigs.RAST.CDS.1293, ERR2221153.contigs.RAST.CDS.1566, ERR2221153.contigs.RAST.CDS.1366, ERR2221153.contigs.RAST.CDS.949, ERR2221153.contigs.RAST.CDS.345, ERR2221153.contigs.RAST.CDS.1349, ERR2221153.contigs.RAST.CDS.685, ERR2221153.contigs.RAST.CDS.954, ERR2221153.contigs.RAST.CDS.788, ERR2221153.contigs.RAST.CDS.359, ERR2221153.contigs.RAST.CDS.779, ERR2221153.contigs.RAST.CDS.1372, ERR2221153.contigs.RAST.CDS.952, ERR2221153.contigs.RAST.CDS.1072, ERR2221153.contigs.RAST.CDS.1161, ERR2221153.contigs.RAST.CDS.1378, ERR2221153.contigs.RAST.CDS.950, ERR2221153.contigs.RAST.CDS.225, ERR2221153.contigs.RAST.CDS.1362, ERR2221153.contigs.RAST.CDS.872, ERR2221153.contigs.RAST.CDS.1352, ERR2221153.contigs.RAST.CDS.795, ERR2221153.contigs.RAST.CDS.947, ERR2221153.contigs.RAST.CDS.692, ERR2221153.contigs.RAST.CDS.948, ERR2221153.contigs.RAST.CDS.939, ERR2221153.contigs.RAST.CDS.946, ERR2221153.contigs.RAST.CDS.1227, ERR2221153.contigs.RAST.CDS.1135, ERR2221153.contigs.RAST.CDS.905, ERR2221153.contigs.RAST.CDS.945, ERR2221153.contigs.RAST.CDS.783, ERR2221153.contigs.RAST.CDS.759, ERR2221153.contigs.RAST.CDS.794, ERR2221153.contigs.RAST.CDS.533, ERR2221153.contigs.RAST.CDS.1354, ERR2221153.contigs.RAST.CDS.1132, ERR2221153.contigs.RAST.CDS.782, ERR2221153.contigs.RAST.CDS.1102, ERR2221153.contigs.RAST.CDS.1228, ERR2221153.contigs.RAST.CDS.941, ERR2221153.contigs.RAST.CDS.1090, ERR2221153.contigs.RAST.CDS.744, ERR2221153.contigs.RAST.CDS.917, ERR2221153.contigs.RAST.CDS.1351, ERR2221153.contigs.RAST.CDS.1191, ERR2221153.contigs.RAST.CDS.944, ERR2221153.contigs.RAST.CDS.1198, ERR2221153.contigs.RAST.CDS.953, ERR2221153.contigs.RAST.CDS.1055, ERR2221153.contigs.RAST.CDS.346, ERR2221153.contigs.RAST.CDS.1350, ERR2221153.contigs.RAST.CDS.487, ERR2221153.contigs.RAST.CDS.1353, ERR2221153.contigs.RAST.CDS.1556, ERR2221153.contigs.RAST.CDS.1364, ERR2221153.contigs.RAST.CDS.548, ERR2221153.contigs.RAST.CDS.951, ERR2221153.contigs.RAST.CDS.530, ERR2221153.contigs.RAST.CDS.358, ERR2221153.contigs.RAST.CDS.1355, ERR2221153.contigs.RAST.CDS.955, ERR2221153.contigs.RAST.CDS.1172, ERR2221153.contigs.RAST.CDS.488, ERR2221153.contigs.RAST.CDS.896, ERR2221153.contigs.RAST.CDS.772, ERR2221153.contigs.RAST.CDS.909, ERR2221153.contigs.RAST.CDS.732, ERR2221153.contigs.RAST.CDS.531, ERR2221153.contigs.RAST.CDS.1361, ERR2221153.contigs.RAST.CDS.930, ERR2221153.contigs.RAST.CDS.360, ERR2221153.contigs.RAST.CDS.938, ERR2221153.contigs.RAST.CDS.929, ERR2221153.contigs.RAST.CDS.1363, ERR2221153.contigs.RAST.CDS.1356, ERR2221153.contigs.RAST.CDS.933, ERR2221153.contigs.RAST.CDS.1057, ERR2221153.contigs.RAST.CDS.1122, ERR2221153.contigs.RAST.CDS.785, ERR2221153.contigs.RAST.CDS.1075, ERR2221153.contigs.RAST.CDS.1365, ERR2221153.contigs.RAST.CDS.934, ERR2221153.contigs.RAST.CDS.1064

Subsystem: Exchange/demand reaction